Organism: Mus musculus (translated from human by orthology)
Evidence: text mining, prediction, high-throughput screens or automatic expansion of pathway diagrams; not curated as such by hand

Text-mined or predicted regulation:
- Transcription factors without a cited paper, each regulates transcription of [this gene product]: Atf4 [HOCOMOCO, JASPAR, ReMap, DoRothEA confidence C]; Cebpa, E2f1, Ets1, Fos, Hnf4a, Stat1 [PAZAR, DoRothEA confidence D]; Cebpb, Elf1, Setdb1 [ENCODE-proximal]; Ctcf [ARACNe-GTEx, PAZAR, DoRothEA confidence D]

Target: Lrif1
Identifier: Q8CDD9
Protein name: Ligand-dependent nuclear receptor-interacting factor 1